Urate degradation in Microbacterium rhizomatis

Class: Purine metabolism. Proteins placed by automatic annotation (unreviewed entries).

Sub-pathway: (S)-allantoin from urate
Step 1 of 3: factor independent urate hydroxylase (EC 1.7.3.3). Genes: pucL (F6B43_14615, A0A5J5IY64)
  urate + O2 + H2O = 5-hydroxyisourate + H2O2 [RHEA:21368]
